# Predicted complex CHST9-GABRQ-GLCE-HLA-DRA
Organism: Homo sapiens
Complex Portal accession: CPX-21903

Components:
- GLCE (D-glucuronyl C5-epimerase, UniProt O94923)
- HLA-DRA (HLA class II histocompatibility antigen, DR alpha chain, UniProt P01903)
- CHST9 (Carbohydrate sulfotransferase 9, UniProt Q7L1S5)
- GABRQ (Gamma-aminobutyric acid receptor subunit theta, UniProt Q9UN88)

hu.MAP: huMAP3_01876.1
Evidence: machine learning method evidence used in automatic assertion (ECO:0008004)